Target: SLC35G4
Organism: Homo sapiens
Evidence: text mining, prediction, high-throughput screens or automatic expansion of pathway diagrams; not curated as such by hand
Identifier: P0C7Q5
Protein name: Solute carrier family 35 member G4

Text-mined or predicted regulation:
1. Transcription factors without a cited paper, each regulates transcription of SLC35G4: CEBPA, CTCF, EGR1, ESR1, FOS, FOXA1, GATA2, HNF4A, MITF, RUNX1, SOX2, STAT1, TFAP2C, TP53 [PAZAR, DoRothEA confidence D]

Intercellular roles and location: receptor, transmembrane, transporter